EMBL GEMs Acinetobacter rudis DSM 24031: Phenylalanine metabolism
Organism: Acinetobacter rudis DSM 24031
3 reactions and 6 genes.
The model file names no subsystems; reactions are grouped by the subsystem or pathway that their identifiers have in BiGG, VMH, KEGG or MetaCyc, so a group may be only a fragment of its pathway.

1. Phenylacetyl-CoA oxygenase/reductase
   H2 + O2 + Phenylacetyl-CoA => 1,2-Dihydroxy-1,2-dihydrophenylacetyl-CoA  (cytosol)
   Genes: WP_016655065.1 and WP_016655066.1 and WP_016655067.1 and WP_016655068.1 and WP_016655069.1

2. L-Phenylalanine carboxy-lyase, EC 4.1.1.53
   H+ + L-Phenylalanine => CO2 + Phenethylamine  (cytosol)

3. Phenethylamine oxidase, EC 1.4.3.6
   H2O + O2 + Phenethylamine => Hydrogen peroxide + Ammonium + Phenylacetaldehyde  (cytosol)
   Genes: WP_016655086.1

Genes: WP_016655086.1, WP_016655065.1, WP_016655066.1, WP_016655067.1, WP_016655068.1, WP_016655069.1